Organism: Tepidimonas sediminis. Proteins placed by automatic annotation (unreviewed entries).

Member: preQ1 synthase (EC 1.7.1.13). Genes: queF (Tsedi_00972, A0A554WRG2)
  7-aminomethyl-7-carbaguanine + 2 NADP(+) = 7-cyano-7-carbaguanine + 2 NADPH + 3 H(+) [RHEA:13409]
Member: tRNA-guanosine(34) preQ1 transglycosylase (EC 2.4.2.29). Genes: tgt (Tsedi_01161, A0A554WQT4)
  7-aminomethyl-7-carbaguanine + guanosine(34) in tRNA = 7-aminomethyl-7-carbaguanosine(34) in tRNA + guanine [RHEA:24104]
Member: S-adenosylmethionine:tRNA ribosyltransferase-isomerase (EC 2.4.99.17). Genes: queA (Tsedi_01164, A0A554WQT5)
  7-aminomethyl-7-carbaguanosine(34) in tRNA + S-adenosyl-L-methionine = epoxyqueuosine(34) in tRNA + adenine + L-methionine + 2 H(+) [RHEA:32155]
Member: epoxyqueuosine reductase (EC 1.17.99.6). Genes: queG (Tsedi_01335, A0A554WPB1)
  epoxyqueuosine(34) in tRNA + AH2 = queuosine(34) in tRNA + A + H2O [RHEA:32159]

Pathway: tRNA-queuosine biosynthesis (trna modification) in Tepidimonas sediminis.
